L-phenylalanine biosynthesis in Vibrio ichthyoenteri ATCC 700023

Class: Amino-acid biosynthesis. Proteins placed by automatic annotation (unreviewed entries).

Sub-pathway: phenylpyruvate from prephenate
Step 1 of 1: prephenate dehydratase (EC 4.2.1.51); chorismate mutase (EC 5.4.99.5). Genes: VII00023_03683 (F9S3Y4)
  prephenate + H(+) = 3-phenylpyruvate + CO2 + H2O [RHEA:21648]
  chorismate = prephenate [RHEA:13897]
